MapMan bin: Chromatin organisation > nucleosome remodeling > SWI/SNF chromatin remodeling complexes > BAF-type modules > component BCL7B
Species: Capsicum annuum
Database: MapMan bin assignment (PLAZA 5.0)
Identifier: 12.4.1.2.3
Parent bin: Chromatin organisation > nucleosome remodeling > SWI/SNF chromatin remodeling complexes > BAF-type modules

Genes assigned to this bin (3):
- CAN.G1186.20
- CAN.G1192.2
- CAN.G1263.13
